Protein homeostasis > proteolysis > serine-type peptidase activities > S8-class protease (subtilisin) families > protease (SBT6.1)
Beta vulgaris subsp. vulgaris, MapMan bin assignment (MapMan store resource 534)

Identifier: 19.4.2.1.6
Parent bin: Protein homeostasis > proteolysis > serine-type peptidase activities > S8-class protease (subtilisin) families

Genes assigned to this bin (1):
- bv8_196480_thcc
